L-arabinan degradation in Syncephalastrum racemosum

Class: Glycan metabolism. Proteins placed by automatic annotation (unreviewed entries).

Other members. Genes: BCR43DRAFT_566047 (A0A1X2H518), BCR43DRAFT_497127 (A0A1X2H5F1), BCR43DRAFT_497129 (A0A1X2H6G9), BCR43DRAFT_544294 (A0A1X2HIV1), BCR43DRAFT_513169 (A0A1X2HKA3)
